IMP biosynthesis via de novo pathway in Sphingomonas lutea

Class: Purine metabolism. Proteins placed by automatic annotation (unreviewed entries).

Sub-pathway: IMP from 5-formamido-1-(5-phospho-D-ribosyl)imidazole-4-carboxamide
Step 1 of 1: IMP cyclohydrolase (EC 3.5.4.10); phosphoribosylaminoimidazolecarboxamide formyltransferase (EC 2.1.2.3). Genes: purH (H9L13_01325, A0A7G9SIF2)
  IMP + H2O = 5-formamido-1-(5-phospho-D-ribosyl)imidazole-4-carboxamide [RHEA:18445]
  (6R)-10-formyltetrahydrofolate + 5-amino-1-(5-phospho-beta-D-ribosyl)imidazole-4-carboxamide = 5-formamido-1-(5-phospho-D-ribosyl)imidazole-4-carboxamide + (6S)-5,6,7,8-tetrahydrofolate [RHEA:22192]

Sub-pathway: N(1)-(5-phospho-D-ribosyl)glycinamide from 5-phospho-alpha-D-ribose 1-diphosphate
Step 1 of 2: amidophosphoribosyltransferase (EC 2.4.2.14). Genes: purF (H9L13_05160, A0A7G9SK88)
  5-phospho-beta-D-ribosylamine + L-glutamate + diphosphate = 5-phospho-alpha-D-ribose 1-diphosphate + L-glutamine + H2O [RHEA:14905]
Step 2 of 2: phosphoribosylamine--glycine ligase (EC 6.3.4.13). Genes: purD (H9L13_00385, A0A7G9SHZ4)
  5-phospho-beta-D-ribosylamine + glycine + ATP = N(1)-(5-phospho-beta-D-ribosyl)glycinamide + ADP + phosphate + H(+) [RHEA:17453]

Sub-pathway: N(2)-formyl-N(1)-(5-phospho-D-ribosyl)glycinamide from N(1)-(5-phospho-D-ribosyl)glycinamide (formate route)
Step 1 of 1: phosphoribosylglycinamide formyltransferase 2 (EC 6.3.1.21). Genes: purT (H9L13_02625, A0A7G9SJ17)
  N(1)-(5-phospho-beta-D-ribosyl)glycinamide + formate + ATP = N(2)-formyl-N(1)-(5-phospho-beta-D-ribosyl)glycinamide + ADP + phosphate + H(+) [RHEA:24829]

Sub-pathway: 5-amino-1-(5-phospho-D-ribosyl)imidazole from N(2)-formyl-N(1)-(5-phospho-D-ribosyl)glycinamide
Step 1 of 2: phosphoribosylformylglycinamidine synthase (EC 6.3.5.3). Genes: purS (H9L13_11445, A0A7G9SH88), purL (H9L13_12130, A0A7G9SHL0)
  N(2)-formyl-N(1)-(5-phospho-beta-D-ribosyl)glycinamide + L-glutamine + ATP + H2O = 2-formamido-N(1)-(5-O-phospho-beta-D-ribosyl)acetamidine + L-glutamate + ADP + phosphate + H(+) [RHEA:17129]
Step 1 of 2: phosphoribosylformylglycinamidine synthase (EC 6.3.5.3); glutaminase (EC 3.5.1.2). Genes: purQ (H9L13_11450, A0A7G9SH89)
  N(2)-formyl-N(1)-(5-phospho-beta-D-ribosyl)glycinamide + L-glutamine + ATP + H2O = 2-formamido-N(1)-(5-O-phospho-beta-D-ribosyl)acetamidine + L-glutamate + ADP + phosphate + H(+) [RHEA:17129]
  L-glutamine + H2O = L-glutamate + NH4(+) [RHEA:15889]
Step 2 of 2: phosphoribosylformylglycinamidine cyclo-ligase (EC 6.3.3.1). Genes: purM (H9L13_08470, A0A7G9SFU3)
  2-formamido-N(1)-(5-O-phospho-beta-D-ribosyl)acetamidine + ATP = 5-amino-1-(5-phospho-beta-D-ribosyl)imidazole + ADP + phosphate + H(+) [RHEA:23032]

Sub-pathway: 5-amino-1-(5-phospho-D-ribosyl)imidazole-4-carboxylate from 5-amino-1-(5-phospho-D-ribosyl)imidazole (N5-CAIR route)
Step 1 of 2: 5-(carboxyamino)imidazole ribonucleotide synthase (EC 6.3.4.18). Genes: purK (H9L13_02555, A0A7G9SJ04)
  5-amino-1-(5-phospho-beta-D-ribosyl)imidazole + hydrogencarbonate + ATP = 5-carboxyamino-1-(5-phospho-D-ribosyl)imidazole + ADP + phosphate + 2 H(+) [RHEA:19317]
Step 2 of 2: 5-(carboxyamino)imidazole ribonucleotide mutase (EC 5.4.99.18). Genes: purE (H9L13_02560, A0A7G9SJ05)
  5-carboxyamino-1-(5-phospho-D-ribosyl)imidazole + H(+) = 5-amino-1-(5-phospho-D-ribosyl)imidazole-4-carboxylate [RHEA:13193]

Sub-pathway: 5-amino-1-(5-phospho-D-ribosyl)imidazole-4-carboxamide from 5-amino-1-(5-phospho-D-ribosyl)imidazole-4-carboxylate
Step 1 of 2: phosphoribosylaminoimidazolesuccinocarboxamide synthase (EC 6.3.2.6). Genes: purC (H9L13_05830, A0A7G9SKK5)
  5-amino-1-(5-phospho-D-ribosyl)imidazole-4-carboxylate + L-aspartate + ATP = (2S)-2-[5-amino-1-(5-phospho-beta-D-ribosyl)imidazole-4-carboxamido]succinate + ADP + phosphate + 2 H(+) [RHEA:22628]
Step 2 of 2: adenylosuccinate lyase (EC 4.3.2.2). Genes: H9L13_10210 (A0A7G9SGM9)
  N(6)-(1,2-dicarboxyethyl)-AMP = fumarate + AMP [RHEA:16853]
  (2S)-2-[5-amino-1-(5-phospho-beta-D-ribosyl)imidazole-4-carboxamido]succinate = 5-amino-1-(5-phospho-beta-D-ribosyl)imidazole-4-carboxamide + fumarate [RHEA:23920]
